Pathway: Pyrimidine metabolism - Parasedimentitalea psychrophila
KEGG pathway ppso00240
Organism: Parasedimentitalea psychrophila (Prokaryotes > Bacteria > Alphaproteobacteria > Parasedimentitalea)
Projected from a reference pathway through KEGG orthologs, so not all of it need apply to this organism.
Class: Metabolism > Nucleotide metabolism

[Pyrimidine degradation, uracil => beta-alanine, thymine => 3-aminoisobutanoate (module M00046, complete in this genome)]
Step 1: Uracil <=> 5,6-Dihydrouracil. 5,6-Dihydrouracil + NAD+ <=> Uracil + NADH + H+ (R00977, EC 1.3.1.1). Catalysed by dihydropyrimidine dehydrogenase (NAD+) subunit PreT: QPJ95_22800; dihydropyrimidine dehydrogenase (NAD+) subunit PreA: preA (QPJ95_22795).
Step 2: 5,6-Dihydrouracil <=> 3-Ureidopropionate. 5,6-Dihydrouracil + H2O <=> 3-Ureidopropionate (R02269, EC 3.5.2.2). Catalysed by dihydropyrimidinase: hydA (QPJ95_11090), hydA (QPJ95_22780).
Step 3: 3-Ureidopropionate => beta-Alanine. 3-Ureidopropionate + H2O <=> beta-Alanine + CO2 + Ammonia (R00905, EC 3.5.1.6). Catalysed by beta-ureidopropionase / N-carbamoyl-L-amino-acid hydrolase: QPJ95_09080, QPJ95_22785.
Step 4: New starting compound: Thymine <=> (R)-5,6-Dihydrothymine. (R)-5,6-Dihydrothymine + NAD+ <=> Thymine + NADH + H+ (R11026, EC 1.3.1.1). Catalysed by dihydropyrimidine dehydrogenase (NAD+) subunit PreT: QPJ95_22800; dihydropyrimidine dehydrogenase (NAD+) subunit PreA: preA.
Step 5: (R)-5,6-Dihydrothymine <=> (R)-3-Ureidoisobutyrate. (R)-5,6-Dihydrothymine + H2O <=> (R)-3-Ureidoisobutyrate (R03055, EC 3.5.2.2). Catalysed by dihydropyrimidinase: hydA.
Step 6: (R)-3-Ureidoisobutyrate => (R)-3-Amino-2-methylpropanoate. (R)-3-Ureidoisobutyrate + H2O <=> (R)-3-Amino-2-methylpropanoate + CO2 + Ammonia (R04666, EC 3.5.1.6). Catalysed by beta-ureidopropionase / N-carbamoyl-L-amino-acid hydrolase: QPJ95_09080, QPJ95_22785.

[Pyrimidine ribonucleotide biosynthesis, UMP => UDP/UTP,CDP/CTP (module M00052, complete in this genome)]
Step 1: UMP <=> UDP. ATP + UMP <=> ADP + UDP (R00158, EC 2.7.4.22). Catalysed by uridylate kinase: pyrH (QPJ95_19110).
Step 2: UDP <=> UTP. ATP + UDP <=> ADP + UTP (R00156, EC 2.7.4.6). Catalysed by nucleoside-diphosphate kinase: ndk (QPJ95_21070).
Step 3: UTP => CTP. ATP + UTP + Ammonia <=> ADP + Orthophosphate + CTP (R00571, EC 6.3.4.2). Catalysed by CTP synthase: QPJ95_12850. Alternatively: ATP + UTP + L-Glutamine + H2O <=> ADP + Orthophosphate + CTP + L-Glutamate (R00573, EC 6.3.4.2). Catalysed by CTP synthase: QPJ95_12850.
Step 4: CTP <=> CDP. ATP + CDP <=> ADP + CTP (R00570, EC 2.7.4.6). Catalysed by nucleoside-diphosphate kinase: ndk.

[De novo pyrimidine biosynthesis, glutamine (+ PRPP) => UMP (module M00051, partly present)]
Step 1: L-Glutamine => Carbamoyl phosphate. 2 ATP + L-Glutamine + HCO3- + H2O <=> 2 ADP + Orthophosphate + L-Glutamate + Carbamoyl phosphate (R00575, EC 6.3.5.5). Catalysed by carbamoyl-phosphate synthase large subunit: carB (QPJ95_12520); carbamoyl-phosphate synthase small subunit: carA (QPJ95_02770).
Step 2: Carbamoyl phosphate => N-Carbamoyl-L-aspartate. Carbamoyl phosphate + L-Aspartate <=> Orthophosphate + N-Carbamoyl-L-aspartate (R01397, EC 2.1.3.2). Catalysed by aspartate carbamoyltransferase catalytic subunit: QPJ95_05035.
Step 3: N-Carbamoyl-L-aspartate <=> (S)-Dihydroorotate. (S)-Dihydroorotate + H2O <=> N-Carbamoyl-L-aspartate (R01993, EC 3.5.2.3). Catalysed by dihydroorotase: QPJ95_02365, pyrC (QPJ95_05055), pyrC (QPJ95_15570).
Step 4: (S)-Dihydroorotate <=> Orotate. (S)-Dihydroorotate + Quinone <=> Orotate + Hydroquinone (R01868, EC 1.3.5.2). Catalysed by dihydroorotate dehydrogenase: QPJ95_23065.
Step 5: Orotate + 5-Phospho-alpha-D-ribose 1-diphosphate <=> Orotidine 5'-phosphate. Orotidine 5'-phosphate + Diphosphate <=> Orotate + 5-Phospho-alpha-D-ribose 1-diphosphate (R01870, EC 2.4.2.10). Catalysed by orotate phosphoribosyltransferase: QPJ95_15565.
Step 6: Orotidine 5'-phosphate => UMP. Orotidine 5'-phosphate <=> UMP + CO2 (R00965, EC 4.1.1.23). Catalysed by orotidine-5'-phosphate decarboxylase: pyrF (QPJ95_09175).

[Pyrimidine deoxyribonucleotide biosynthesis, UDP => dTTP (module M00938, partly present)]
Step 1: UDP => dUDP. dUDP + Thioredoxin disulfide + H2O <=> Thioredoxin + UDP (R02018, EC 1.17.4.1). Catalysed by ribonucleoside-diphosphate reductase alpha chain: QPJ95_05325, QPJ95_20805.
Step 2: dUDP <=> dUTP. ATP + dUDP <=> ADP + dUTP (R02331, EC 2.7.4.6). Catalysed by nucleoside-diphosphate kinase: ndk.
Step 3: dUTP => dUMP. dUTP + H2O <=> dUMP + Diphosphate (R02100, EC 3.6.1.23). Catalysed by dUTP diphosphatase: dut (QPJ95_05755).
Step 4: dUMP => dTMP. dUMP + 5,10-Methylenetetrahydrofolate <=> Dihydrofolate + dTMP (R02101, EC 2.1.1.45). Catalysed by thymidylate synthase: QPJ95_15530.
Step 5: dTMP => dTDP. ATP + dTMP <=> ADP + dTDP (R02094, EC 2.7.4.9). Catalysed by dTMP kinase: tmk (QPJ95_02555).
Step 6: dTDP <=> dTTP. ATP + dTDP <=> ADP + dTTP (R02093, EC 2.7.4.6). Catalysed by nucleoside-diphosphate kinase: ndk.

[Deoxyribonucleotide biosynthesis, ADP/GDP/CDP/UDP => dATP/dGTP/dCTP/dUTP (module M00053, partly present)]
Step 1: ADP => dADP. dADP + Thioredoxin disulfide + H2O <=> Thioredoxin + ADP (R02017, EC 1.17.4.1). Catalysed by ribonucleoside-diphosphate reductase alpha chain: QPJ95_05325, QPJ95_20805.
Step 2: dADP => dATP. ATP + dADP <=> ADP + dATP (R01137, EC 2.7.4.6). Catalysed by nucleoside-diphosphate kinase: ndk.
Step 3: New starting compound: GDP => dGDP. dGDP + Thioredoxin disulfide + H2O <=> GDP + Thioredoxin (R02019, EC 1.17.4.1). Catalysed by ribonucleoside-diphosphate reductase alpha chain: QPJ95_05325, QPJ95_20805.
Step 4: dGDP => dGTP. ATP + dGDP <=> ADP + dGTP (R01857, EC 2.7.4.6). Catalysed by nucleoside-diphosphate kinase: ndk.
Step 5: New starting compound: CDP => dCDP. dCDP + Thioredoxin disulfide + H2O <=> Thioredoxin + CDP (R02024, EC 1.17.4.1). Catalysed by ribonucleoside-diphosphate reductase alpha chain: QPJ95_05325, QPJ95_20805.
Step 6: dCDP <=> dCTP. ATP + dCDP <=> ADP + dCTP (R02326, EC 2.7.4.6). Catalysed by nucleoside-diphosphate kinase: ndk.
Step 7: New starting compound: UDP => dUDP. Reaction R02018 (QPJ95_05325, QPJ95_20805), as in step 1 of module M00938.
Step 8: dUDP <=> dUTP. Reaction R02331 (ndk), as in step 2 of module M00938.

[Further reactions]
- Uracil => UMP. UMP + Diphosphate <=> Uracil + 5-Phospho-alpha-D-ribose 1-diphosphate (R00966, EC 2.4.2.9). Catalysed by uracil phosphoribosyltransferase: upp (QPJ95_23165).
- UMP => Uridine. UMP + H2O <=> Uridine + Orthophosphate (R00963, EC 3.1.3.5). Catalysed by 5'/3'-nucleotidase: surE (QPJ95_00170); 5'-nucleotidase / UDP-sugar diphosphatase: QPJ95_23055.
- Uracil <=> Pseudouridine 5'-phosphate. Uracil + D-Ribose 5-phosphate <=> Pseudouridine 5'-phosphate + H2O (R01055, EC 4.2.1.70). Catalysed by pseudouridylate synthase: QPJ95_20545.
- dUMP => dUDP. ATP + dUMP <=> ADP + dUDP (R02098, EC 2.7.4.9). Catalysed by dTMP kinase: tmk.
- dUMP => Deoxyuridine. dUMP + H2O <=> Deoxyuridine + Orthophosphate (R02102, EC 3.1.3.5, 3.1.3.89). Catalysed by 5'/3'-nucleotidase: surE; 5'-nucleotidase: QPJ95_07730; 5'-nucleotidase / UDP-sugar diphosphatase: QPJ95_23055.
- Deoxyuridine => dUMP. ATP + Deoxyuridine <=> ADP + dUMP (R02099, EC 2.7.1.21). Catalysed by thymidine kinase: QPJ95_12505.
- Deoxyuridine <=> Uracil. Deoxyuridine + Orthophosphate <=> Uracil + 2-Deoxy-D-ribose 1-phosphate (R02484, EC 2.4.2.4). Catalysed by thymidine phosphorylase: QPJ95_23180.
- dTMP => Thymidine. dTMP + H2O <=> Thymidine + Orthophosphate (R01569, EC 3.1.3.5, 3.1.3.89). Catalysed by 5'/3'-nucleotidase: surE; 5'-nucleotidase: QPJ95_07730; 5'-nucleotidase / UDP-sugar diphosphatase: QPJ95_23055.
- Thymidine => dTMP. ATP + Thymidine <=> ADP + dTMP (R01567, EC 2.7.1.21). Catalysed by thymidine kinase: QPJ95_12505.
- Thymidine <=> Thymine + 2-Deoxy-D-ribose 1-phosphate. Thymidine + Orthophosphate <=> Thymine + 2-Deoxy-D-ribose 1-phosphate (R01570, EC 2.4.2.4). Catalysed by thymidine phosphorylase: QPJ95_23180.
- dTTP => dTMP. dTTP + H2O <=> dTMP + Diphosphate (R11323, EC 3.6.1.9, 3.6.1.-). Catalysed by nucleoside triphosphate diphosphatase: mazG (QPJ95_21170); nucleoside triphosphate pyrophosphatase: QPJ95_07845, QPJ95_10865.
- UTP => UMP. UTP + H2O <=> UMP + Diphosphate (R00662, EC 3.6.1.9, 3.6.1.-). Catalysed by nucleoside triphosphate diphosphatase: mazG; nucleoside triphosphate pyrophosphatase: QPJ95_07845, QPJ95_10865.
- CTP => CMP. CTP + H2O <=> CMP + Diphosphate (R00515, EC 3.6.1.9, 3.6.1.-). Catalysed by nucleoside triphosphate diphosphatase: mazG; nucleoside triphosphate pyrophosphatase: QPJ95_07845, QPJ95_10865.
- Cytosine => Uracil. Cytosine + H2O <=> Uracil + Ammonia (R00974, EC 3.5.4.1). Catalysed by cytosine/creatinine deaminase: QPJ95_01455.
- CMP => Cytidine. CMP + H2O <=> Cytidine + Orthophosphate (R00511, EC 3.1.3.5). Catalysed by 5'/3'-nucleotidase: surE; 5'-nucleotidase / UDP-sugar diphosphatase: QPJ95_23055.
- CMP <=> CDP. ATP + CMP <=> ADP + CDP (R00512, EC 2.7.4.25). Catalysed by CMP/dCMP kinase: QPJ95_11360.
- dCMP => Deoxycytidine. dCMP + H2O <=> Deoxycytidine + Orthophosphate (R01664, EC 3.1.3.5, 3.1.3.89). Catalysed by 5'/3'-nucleotidase: surE; 5'-nucleotidase: QPJ95_07730; 5'-nucleotidase / UDP-sugar diphosphatase: QPJ95_23055.
- dCMP <=> dCDP. ATP + dCMP <=> ADP + dCDP (R01665, EC 2.7.4.25). Catalysed by CMP/dCMP kinase: QPJ95_11360.
- 2'-Deoxy-5-hydroxymethylcytidine-5'-diphosphate => 2'-Deoxy-5-hydroxymethylcytidine-5'-triphosphate. 2'-Deoxy-5-hydroxymethylcytidine-5'-diphosphate + ATP <=> 2'-Deoxy-5-hydroxymethylcytidine-5'-triphosphate + ADP (R00139, EC 2.7.4.6). Catalysed by nucleoside-diphosphate kinase: ndk.
- Deoxycytidine => Deoxyuridine. Deoxycytidine + H2O <=> Deoxyuridine + Ammonia (R02485, EC 3.5.4.5). Catalysed by cytidine deaminase: QPJ95_23185.
- dCTP => dUTP. dCTP + H2O <=> dUTP + Ammonia (R02325, EC 3.5.4.13). Catalysed by dCTP deaminase: QPJ95_22590.
- Cytidine => Uridine. Cytidine + H2O <=> Uridine + Ammonia (R01878, EC 3.5.4.5). Catalysed by cytidine deaminase: QPJ95_23185.
- 5-Methylcytosine => Thymine. 5-Methylcytosine + H2O <=> Thymine + Ammonia (R01411, EC 3.5.4.1). Catalysed by cytosine/creatinine deaminase: QPJ95_01455.
- 2',3'-Cyclic UMP => 3'-UMP. 2',3'-Cyclic UMP + H2O <=> 3'-UMP (R03538, EC 3.1.4.16). Catalysed by 2',3'-cyclic-nucleotide 2'-phosphodiesterase / 3'-nucleotidase: QPJ95_09900, QPJ95_18700; 2',3'-cyclic-nucleotide 2'-phosphodiesterase: QPJ95_15245.
- 3'-UMP => Uridine. 3'-UMP + H2O <=> Uridine + Orthophosphate (R01877, EC 3.1.3.6). Catalysed by 2',3'-cyclic-nucleotide 2'-phosphodiesterase / 3'-nucleotidase: QPJ95_09900, QPJ95_18700; 5'/3'-nucleotidase: surE.
- 2',3'-Cyclic CMP => 3'-CMP. 2',3'-Cyclic CMP + H2O <=> 3'-CMP (R03929, EC 3.1.4.16). Catalysed by 2',3'-cyclic-nucleotide 2'-phosphodiesterase / 3'-nucleotidase: QPJ95_09900, QPJ95_18700; 2',3'-cyclic-nucleotide 2'-phosphodiesterase: QPJ95_15245.
- 3'-CMP => Cytidine. 3'-CMP + H2O <=> Cytidine + Orthophosphate (R02370, EC 3.1.3.6). Catalysed by 2',3'-cyclic-nucleotide 2'-phosphodiesterase / 3'-nucleotidase: QPJ95_09900, QPJ95_18700; 5'/3'-nucleotidase: surE.

[Compounds on the reference map, across all species]
UDP; DNA; RNA; CMP; CTP; L-Glutamine; UTP; Urea; beta-Alanine; UMP; Uracil; CDP; 5-Phospho-alpha-D-ribose 1-diphosphate; Carbamoyl phosphate; Thymine; Thymidine; 3-Oxopropanoate; dCMP; Orotate; Uridine; (S)-Dihydroorotate; dTDP; dTMP; dUMP; Cytosine; Malonate; 5,6-Dihydrouracil; N-Carbamoyl-L-aspartate; dCTP; dTTP; dUTP; Cytidine; Deoxyuridine; 2-Deoxy-D-ribose 1-phosphate; dCDP; Barbiturate; Deoxycytidine; 3',5'-Cyclic CMP; 3-Hydroxypropanoate; Orotidine 5'-phosphate; Pseudouridine 5'-phosphate; (R)-3-Amino-2-methylpropanoate; dUDP; 3'-UMP; Carbamate; Pseudouridine; Methylmalonate; 2',3'-Cyclic CMP; 2',3'-Cyclic UMP; 5-Methylcytosine; 3-Ureidopropionate; 5-Hydroxymethyldeoxycytidylate; 5-Methylbarbiturate; 3'-CMP; P1,P4-Bis(5'-uridyl) tetraphosphate; 2'-Deoxy-5-hydroxymethylcytidine-5'-diphosphate; 2'-Deoxy-5-hydroxymethylcytidine-5'-triphosphate; 3-Oxo-3-ureidopropanoate; (Z)-3-Ureidoacrylate peracid; (Z)-3-Peroxyaminoacrylate; Aminoacrylate; Ureidoacrylate; 3-Oxo-3-ureidoisobutyrate; (R)-5,6-Dihydrothymine; (R)-3-Ureidoisobutyrate; 3',5'-Cyclic UMP

[Modules complete in this genome]
- Pyrimidine degradation, uracil => beta-alanine, thymine => 3-aminoisobutanoate (M00046)
- Pyrimidine ribonucleotide biosynthesis, UMP => UDP/UTP,CDP/CTP (M00052)

[Related pathways]
- Pentose phosphate pathway; Arginine biosynthesis; Alanine, aspartate and glutamate metabolism; Valine, leucine and isoleucine degradation; beta-Alanine metabolism
